Cutin, suberine and wax biosynthesis - Acidovorax radicis
KEGG pathway arad00073
Organism: Acidovorax radicis (Prokaryotes > Bacteria > Betaproteobacteria > Acidovorax)
Projected from a reference pathway through KEGG orthologs, so not all of it need apply to this organism.
Class: Metabolism > Lipid metabolism

[Reactions]
* Long-chain acyl-CoA + Primary alcohol => Wax ester. Long-chain acyl-CoA + Long-chain alcohol <=> CoA + Wax ester (R13459, EC 2.3.1.75). Catalysed by wax synthase / diacylglycerol O-acyltransferase: KI609_02515.
* Long-chain acyl-CoA => Long-chain alcohol. Long-chain acyl-CoA + 2 NADPH + 2 H+ <=> Long-chain alcohol + 2 NADP+ + CoA (R10104, EC 1.2.1.84). Catalysed by alcohol-forming fatty acyl-CoA reductase: KI609_03285.
